One subsystem of EMBL GEMs Sulfurivirga caldicuralii DSM 17737, a genome-scale metabolic model of Sulfurivirga caldicuralii DSM 17737: 7 reactions and 6 genes.
The model file names no subsystems; reactions are grouped by the subsystem or pathway that their identifiers have in BiGG, VMH, KEGG or MetaCyc, so a group may be only a fragment of its pathway.

1. Alanine racemase, EC 5.1.1.1
   L-Alanine ⇌ D-Alanine  (cytosol)
   Genes: WP_074201279.1

2. L-alanine transaminase, EC 2.6.1.2
   2-Oxoglutarate + L-Alanine ⇌ L-Glutamate + Pyruvate  (cytosol)
   Genes: WP_074201258.1

3. Aspartate transaminase, EC 2.6.1.1
   2-Oxoglutarate + L-Aspartate ⇌ L-Glutamate + Oxaloacetate  (cytosol)
   Genes: WP_074201667.1

4. L-asparaginase, EC 3.5.1.38
   L-Asparagine + H2O → L-Aspartate + Ammonium  (periplasm)
   Genes: WP_074201337.1

5. L-asparaginase, EC 3.5.1.38
   L-Asparagine + H2O → L-Aspartate + Ammonium  (cytosol)
   Genes: WP_074201337.1

6. Asparagine synthase (glutamine-hydrolysing), EC 6.3.5.4
   L-Aspartate + ATP + L-Glutamine + H2O → AMP + L-Asparagine + L-Glutamate + H+ + Diphosphate  (cytosol)
   Genes: WP_074200761.1

7. L-aspartate oxidase, EC 1.4.3.2
   L-Aspartate + H2O + O2 → Hydrogen peroxide + Ammonium + Oxaloacetate  (cytosol)
   Genes: WP_074201199.1

Genes: WP_074201279.1, WP_074201258.1, WP_074201337.1, WP_074200761.1, WP_074201199.1, WP_074201667.1

Subsystem: Alanine and Aspartate Metabolism